Organism: Alkalicaulis satelles. Proteins placed by automatic annotation (unreviewed entries).

Sub-pathway: (R)-pantoate from 3-methyl-2-oxobutanoate
Step 1 of 2: 3-methyl-2-oxobutanoate hydroxymethyltransferase (EC 2.1.2.11). Genes: panB (F1654_02210, A0A5M6ZJ45)
  (6R)-5,10-methylene-5,6,7,8-tetrahydrofolate + 3-methyl-2-oxobutanoate + H2O = 2-dehydropantoate + (6S)-5,6,7,8-tetrahydrofolate [RHEA:11824]

Sub-pathway: beta-alanine from L-aspartate
Step 1 of 1: aspartate 1-decarboxylase (EC 4.1.1.11). Genes: panD (F1654_11220, A0A5M6ZDJ3)
  L-aspartate + H(+) = beta-alanine + CO2 [RHEA:19497]

Sub-pathway: (R)-pantothenate from (R)-pantoate and beta-alanine
Step 1 of 1: pantoate--beta-alanine ligase (AMP-forming) (EC 6.3.2.1). Genes: panC (F1654_12950, A0A5M6Z8J9)
  (R)-pantoate + beta-alanine + ATP = (R)-pantothenate + AMP + diphosphate + H(+) [RHEA:10912]

Pathway: (R)-pantothenate biosynthesis (cofactor biosynthesis) in Alkalicaulis satelles.
